Organism: Actinopolyspora saharensis. Proteins placed by automatic annotation (unreviewed entries).

Member: tRNA (guanine(46)-N(7))-methyltransferase (EC 2.1.1.33). Genes: trmB (SAMN04489718_3386, A0A1H1G3Q3)
  guanosine(46) in tRNA + S-adenosyl-L-methionine = N(7)-methylguanosine(46) in tRNA + S-adenosyl-L-homocysteine [RHEA:42708]

Pathway: N(7)-methylguanine-tRNA biosynthesis (trna modification) in Actinopolyspora saharensis.
